Transport in Paraburkholderia xenovorans LB400
Subsystem of EMBL GEMs Paraburkholderia xenovorans LB400, a genome-scale metabolic model of Paraburkholderia xenovorans LB400. It holds 94 reactions and 124 genes.
The model file names no subsystems; reactions are grouped by the subsystem or pathway that their identifiers have in BiGG, VMH, KEGG or MetaCyc, so a group may be only a fragment of its pathway.

1. 5 Methylthio D ribose transport inout via proton symport
   5-Methylthio-D-ribose [extracellular space] + H+ [extracellular space] ⇌ 5-Methylthio-D-ribose [cytosol] + H+ [cytosol]

2. N-Acetyl-D-glucosamine transport via PEP:Pyr PTS
   Phosphoenolpyruvate [cytosol] + N-Acetyl-D-glucosamine [extracellular space] → N-Acetyl-D-glucosamine 6-phosphate [cytosol] + Pyruvate [cytosol]
   Genes: WP_007179472.1 and WP_011486681.1 and WP_038457035.1

3. Acetoin transport via ABC system
   ATP [cytosol] + H2O [cytosol] + R Acetoin [extracellular space] → ADP [cytosol] + H+ [cytosol] + Phosphate [cytosol] + R Acetoin [cytosol]

4. Adenosine transport in via proton symport
   Adenosine [extracellular space] + H+ [extracellular space] → Adenosine [cytosol] + H+ [cytosol]
   Genes: WP_011492509.1

5. L-alanine transport via ABC system
   ATP [cytosol] + H2O [cytosol] + L-Alanine [extracellular space] → ADP [cytosol] + L-Alanine [cytosol] + H+ [cytosol] + Phosphate [cytosol]
   Genes: (WP_011489615.1 and WP_011489616.1 and WP_011489618.1 and WP_011492587.1 and WP_011493276.1) or (WP_011490300.1 and WP_011490797.1 and WP_011493276.1 and WP_011493404.1 and WP_011493995.1)

6. L-arabinose transport via ABC system, EC 3.6.3.17
   ATP [cytosol] + H2O [cytosol] + L-Arabinose [extracellular space] → ADP [cytosol] + L-Arabinose [cytosol] + H+ [cytosol] + Phosphate [cytosol]
   Genes: WP_011489863.1 and WP_011489864.1 and WP_011489865.1

7. L-arabinose transport via proton symport
   L-Arabinose [extracellular space] + H+ [extracellular space] ⇌ L-Arabinose [cytosol] + H+ [cytosol]
   Genes: WP_011486739.1 or WP_011493822.1

8. L asparagine reversible transport via proton symport
   L-Asparagine [extracellular space] + H+ [extracellular space] ⇌ L-Asparagine [cytosol] + H+ [cytosol]

9. L-aspartate transport via ABC system, EC 3.6.3.21
   ATP [cytosol] + H2O [cytosol] + L-Aspartate [extracellular space] → ADP [cytosol] + L-Aspartate [cytosol] + H+ [cytosol] + Phosphate [cytosol]
   Genes: WP_007180417.1 and WP_011489816.1 and WP_011489817.1 and WP_011489818.1

10. Beta Alanine transport in via proton symport
   Beta-Alanine [extracellular space] + H+ [extracellular space] → Beta-Alanine [cytosol] + H+ [cytosol]
   Genes: WP_040124466.1

11. Butanesulfonate transport via ABC system
   ATP [cytosol] + H2O [cytosol] + Butanesulfonate [extracellular space] → ADP [cytosol] + H+ [cytosol] + Phosphate [cytosol] + Butanesulfonate [cytosol]
   Genes: WP_011490724.1 and WP_011493316.1 and WP_011493418.1

12. Calcium transport inout via proton antiporter
   Calcium [cytosol] + H+ [extracellular space] ⇌ H+ [cytosol] + Calcium [extracellular space]
   Genes: WP_011491625.1

13. Cadminum transport out via antiport
   Cadmium [cytosol] + H+ [extracellular space] + Potassium [extracellular space] → H+ [cytosol] + Potassium [cytosol] + Cadmium [extracellular space]
   Genes: WP_011489498.1

14. Cobalt (Co+2) transport via diffusion (extracellular to cytoplasm)
   Co2+ [cytosol] ⇌ Co2+ [extracellular space]
   Genes: WP_011488579.1

15. Chromate transport out via proton antiport
   H+ [extracellular space] + Chromate [cytosol] → H+ [cytosol] + Chromate [extracellular space]
   Genes: WP_007178831.1 or WP_011488527.1

16. Cytosine transport in via proton symport
   Cytosine [extracellular space] + H+ [extracellular space] → Cytosine [cytosol] + H+ [cytosol]
   Genes: WP_011487294.1

17. Crotonobetaine transport in via ABC system
   ATP [cytosol] + H2O [cytosol] + Crotonobetaine [extracellular space] → ADP [cytosol] + Crotonobetaine [cytosol] + H+ [cytosol] + Phosphate [cytosol]

18. Copper export via ATPase, EC 3.6.3.4
   ATP [cytosol] + Cu2+ [cytosol] + H2O [cytosol] → ADP [cytosol] + H+ [cytosol] + Phosphate [cytosol] + Cu2+ [extracellular space]
   Genes: WP_011487725.1 or WP_011490445.1 or WP_038458801.1

19. Cytidine transport in via proton symport
   Cytidine [extracellular space] + H+ [extracellular space] → Cytidine [cytosol] + H+ [cytosol]
   Genes: WP_011492509.1

20. Diacetyl transport out via proton antiport
   H+ [extracellular space] + Diacetyl [cytosol] → H+ [cytosol] + Diacetyl [extracellular space]

21. Dihydroxyacetone transport via facilitated diffusion
   Dihydroxyacetone [extracellular space] ⇌ Dihydroxyacetone [cytosol]

22. Ethanolamine transport inout via proton symport
   Ethanolamine [extracellular space] + H+ [extracellular space] → Ethanolamine [cytosol] + H+ [cytosol]
   Genes: WP_011486415.1

23. Ethanesulfonate transport via ABC system
   ATP [cytosol] + H2O [cytosol] + Ethanesulfonate [extracellular space] → ADP [cytosol] + H+ [cytosol] + Phosphate [cytosol] + Ethanesulfonate [cytosol]
   Genes: WP_011490724.1 and WP_011493316.1 and WP_011493418.1

24. Iron (II) transport via ABC system
   ATP [cytosol] + H2O [cytosol] + Fe2+ [extracellular space] → ADP [cytosol] + Fe2+ [cytosol] + H+ [cytosol] + Phosphate [cytosol]
   Genes: WP_011489950.1 or (WP_011492516.1 and WP_040124411.1) or (WP_011491478.1 and WP_011491479.1 and WP_011492221.1)

25. Iron (III) transport via ABC system, EC 3.6.3.30
   ATP [cytosol] + H2O [cytosol] + Fe3+ [extracellular space] → ADP [cytosol] + Fe3+ [cytosol] + H+ [cytosol] + Phosphate [cytosol]
   Genes: WP_011492516.1 and WP_040124411.1

26. Folate transport via proton simport
   H+ [extracellular space] + Folate [extracellular space] ⇌ H+ [cytosol] + Folate [cytosol]

27. D-fructose transport via PEP:Pyr PTS
   Phosphoenolpyruvate [cytosol] + D-Fructose [extracellular space] → D-Fructose 1-phosphate [cytosol] + Pyruvate [cytosol]
   Genes: WP_007179411.1 or (WP_007179411.1 and WP_007179472.1 and WP_038457035.1)

28. D-fructose transport in via proton symport (periplasm)
   D-Fructose [periplasm] + H+ [periplasm] → D-Fructose [cytosol] + H+ [cytosol]
   Genes: WP_011492275.1

29. D-galactonate transport via proton symport, reversible
   D-Galactonate [extracellular space] + H+ [extracellular space] ⇌ D-Galactonate [cytosol] + H+ [cytosol]
   Genes: WP_011492372.1 or WP_011492543.1

30. Galactarate transport in via proton symport
   H+ [extracellular space] + D Galactarate [extracellular space] → H+ [cytosol] + D Galactarate [cytosol]
   Genes: WP_011491510.1

31. D-galacturonate transport via proton symport, reversible
   D-Galacturonate [extracellular space] + H+ [extracellular space] ⇌ D-Galacturonate [cytosol] + H+ [cytosol]
   Genes: WP_011491507.1 or WP_011492543.1

32. D-glucose transport via ABC system, EC 3.6.3.17
   ATP [cytosol] + H2O [cytosol] + D-Glucose [extracellular space] → ADP [cytosol] + D-Glucose [cytosol] + H+ [cytosol] + Phosphate [cytosol]
   Genes: WP_011489710.1 and WP_011493114.1 and WP_011493115.1

33. D-glucuronate transport via proton symport, reversible
   D-Glucuronate [extracellular space] + H+ [extracellular space] ⇌ D-Glucuronate [cytosol] + H+ [cytosol]
   Genes: WP_011491507.1 or WP_011492543.1

34. L-glutamine transport via ABC system, EC 3.6.3.21
   ATP [cytosol] + H2O [cytosol] + L-Glutamine [extracellular space] → ADP [cytosol] + L-Glutamine [cytosol] + H+ [cytosol] + Phosphate [cytosol]
   Genes: (WP_007176882.1 and WP_011491289.1 and WP_011493861.1) or (WP_007181165.1 and WP_011489093.1 and WP_011494271.1) or (WP_011491743.1 and WP_011491745.1 and WP_011492202.1 and WP_011493861.1)

35. L-glutamate transport via ABC system, EC 3.6.3.21
   ATP [cytosol] + H2O [cytosol] + L-Glutamate [extracellular space] → ADP [cytosol] + L-Glutamate [cytosol] + H+ [cytosol] + Phosphate [cytosol]
   Genes: (WP_011489025.1 and WP_011493838.1) or (WP_007180417.1 and WP_011489816.1 and WP_011489817.1 and WP_011489818.1)

36. Glycine betaine transport via proton symport, reversible
   Glycine betaine [extracellular space] + H+ [extracellular space] ⇌ Glycine betaine [cytosol] + H+ [cytosol]

37. Sn-Glycerol 3-phosphate transport via ABC system, EC 3.6.3.20
   ATP [cytosol] + H2O [cytosol] + Glycerol 3-phosphate [extracellular space] → ADP [cytosol] + Glycerol 3-phosphate [cytosol] + H+ [cytosol] + Phosphate [cytosol]
   Genes: WP_011489952.1 and WP_011489953.1 and WP_011489954.1 and WP_011489955.1

38. Glycerol transport via uniport (facilitated diffusion)
   Glycerol [extracellular space] → Glycerol [cytosol]
   Genes: WP_011489786.1

39. H2CO3TP
   Carbonic acid [extracellular space] ⇌ Carbonic acid [cytosol]

40. Hexadecanoate transport via proton symport
   H+ [periplasm] + Hexadecanoate (n-C16:0) [periplasm] → H+ [cytosol] + Hexadecanoate (n-C16:0) [cytosol]
   Genes: WP_011491090.1

41. Hexanesulfonate transport via ABC system
   ATP [cytosol] + H2O [cytosol] + Hexanesulfonate [extracellular space] → ADP [cytosol] + H+ [cytosol] + Phosphate [cytosol] + Hexanesulfonate [cytosol]
   Genes: WP_011490724.1 and WP_011493316.1 and WP_011493418.1

42. L-histidine transport via ABC system, EC 3.6.3.21
   ATP [cytosol] + H2O [cytosol] + L-Histidine [extracellular space] → ADP [cytosol] + H+ [cytosol] + L-Histidine [cytosol] + Phosphate [cytosol]
   Genes: WP_007175819.1 and WP_007182393.1 and WP_011487334.1 and WP_011491156.1

43. L histidine reversible transport via proton symport
   H+ [extracellular space] + L-Histidine [extracellular space] ⇌ H+ [cytosol] + L-Histidine [cytosol]
   Genes: WP_011489598.1

44. Ydroxyphenylacetate transport in via proton symporter
   H+ [extracellular space] + 4-Hydroxyphenylacetate [extracellular space] ⇌ H+ [cytosol] + 4-Hydroxyphenylacetate [cytosol]
   Genes: WP_011491681.1

45. Indoleacetaldehyde transport  extracellular
   Indole 3 acetaldehyde [cytosol] ⇌ Indole 3 acetaldehyde [extracellular space]

46. L-isoleucine transport via ABC system
   ATP [cytosol] + H2O [cytosol] + L-Isoleucine [extracellular space] → ADP [cytosol] + H+ [cytosol] + L-Isoleucine [cytosol] + Phosphate [cytosol]
   Genes: (WP_011489615.1 and WP_011489616.1 and WP_011489618.1 and WP_011492587.1 and WP_011493276.1) or (WP_011490300.1 and WP_011490797.1 and WP_011493276.1 and WP_011493404.1 and WP_011493995.1)

47. Inositol transport in via proton symport
   H+ [extracellular space] + Myo-Inositol [extracellular space] ⇌ H+ [cytosol] + Myo-Inositol [cytosol]
   Genes: WP_011492275.1

48. Isethionate transport via ABC system
   ATP [cytosol] + H2O [cytosol] + Isethionate [extracellular space] → ADP [cytosol] + H+ [cytosol] + Phosphate [cytosol] + Isethionate [cytosol]
   Genes: WP_011490724.1 and WP_011493316.1 and WP_011493418.1

49. Potassium ABC transporter, EC 3.6.3.12
   ATP [cytosol] + H2O [cytosol] + Potassium [extracellular space] → ADP [cytosol] + H+ [cytosol] + Potassium [cytosol] + Phosphate [cytosol]
   Genes: WP_011487463.1 and WP_011487464.1 and WP_011487465.1

50. Potassium transport via uniport (facilitated diffusion)
   Potassium [extracellular space] → Potassium [cytosol]
   Genes: WP_011488698.1

51. Cysteate transport via ABC system
   ATP [cytosol] + H2O [cytosol] + L-Cysteate [extracellular space] → ADP [cytosol] + H+ [cytosol] + Phosphate [cytosol] + L-Cysteate [cytosol]
   Genes: WP_011490724.1 and WP_011493316.1 and WP_011493418.1

52. L-leucine transport via ABC system
   ATP [cytosol] + H2O [cytosol] + L-Leucine [extracellular space] → ADP [cytosol] + H+ [cytosol] + L-Leucine [cytosol] + Phosphate [cytosol]
   Genes: (WP_011489615.1 and WP_011489616.1 and WP_011489618.1 and WP_011492587.1 and WP_011493276.1) or (WP_011490300.1 and WP_011490797.1 and WP_011493276.1 and WP_011493404.1 and WP_011493995.1) or (WP_011490300.1 and WP_011490797.1 and WP_011493404.1 and WP_011493995.1 and WP_038457076.1)

53. L LACt3
   L-Lactate [cytosol] + H+ [extracellular space] → H+ [cytosol] + L-Lactate [extracellular space]
   Genes: WP_011492179.1

54. L lysine transport out via proton antiport reversible
   L-Lysine [cytosol] + H+ [extracellular space] → H+ [cytosol] + L-Lysine [extracellular space]
   Genes: WP_011486444.1

55. Maltose transport via ABC system, EC 3.6.3.19
   ATP [cytosol] + H2O [cytosol] + Maltose [extracellular space] → ADP [cytosol] + H+ [cytosol] + Maltose [cytosol] + Phosphate [cytosol]
   Genes: WP_011489710.1 and WP_011493114.1 and WP_011493115.1

56. MALTHPabc
   ATP [cytosol] + H2O [cytosol] + Maltoheptaose [extracellular space] → ADP [cytosol] + H+ [cytosol] + Maltoheptaose [cytosol] + Phosphate [cytosol]
   Genes: WP_011489710.1 and WP_011493114.1 and WP_011493115.1

57. MAN1P transport inout via proton symport
   H+ [extracellular space] + D-Mannose 1-phosphate [extracellular space] ⇌ H+ [cytosol] + D-Mannose 1-phosphate [cytosol]

58. Mannotriose transport via ABC transporter
   ATP [cytosol] + H2O [cytosol] + Mannotriose (beta-1,4) [extracellular space] → ADP [cytosol] + H+ [cytosol] + Phosphate [cytosol] + Mannotriose (beta-1,4) [cytosol]

59. L-methionine transport via ABC system
   ATP [cytosol] + H2O [cytosol] + L-Methionine [extracellular space] → ADP [cytosol] + H+ [cytosol] + L-Methionine [cytosol] + Phosphate [cytosol]
   Genes: WP_007180902.1 and WP_011489466.1 and WP_011489467.1

60. Magnesium transport in/out via permease (no H+)
   Magnesium [extracellular space] → Magnesium [cytosol]
   Genes: WP_011488579.1 or WP_011490602.1

61. Manganese transport in via proton symport
   H+ [extracellular space] + Mn2+ [extracellular space] → H+ [cytosol] + Mn2+ [cytosol]
   Genes: WP_011493884.1 or WP_040124527.1

62. Molybdate transport via ABC system, EC 3.6.3.29
   ATP [cytosol] + H2O [cytosol] + Molybdate [extracellular space] → ADP [cytosol] + H+ [cytosol] + Molybdate [cytosol] + Phosphate [cytosol]
   Genes: (WP_011488137.1 and WP_011490525.1 and WP_011490526.1 and WP_011490527.1) or (WP_011488137.1 and WP_011490525.1 and WP_011490527.1 and WP_011491811.1) or (WP_011488137.1 and WP_011490526.1 and WP_011490527.1 and WP_040125286.1) or (WP_011488137.1 and WP_011490527.1 and WP_011491811.1 and WP_040125286.1)

63. Methanesulfonate transport via ABC system
   ATP [cytosol] + H2O [cytosol] + Methanesulfonate [extracellular space] → ADP [cytosol] + H+ [cytosol] + Methanesulfonate [cytosol] + Phosphate [cytosol]
   Genes: WP_011490724.1 and WP_011493316.1 and WP_011493418.1

64. Nickel transport via ABC system, EC 3.6.3.24
   ATP [cytosol] + H2O [cytosol] + Nickel [extracellular space] → ADP [cytosol] + H+ [cytosol] + Nickel [cytosol] + Phosphate [cytosol]
   Genes: WP_011493225.1

65. Nitrate transport in via proton symport
   H+ [extracellular space] + Nitrate [extracellular space] → H+ [cytosol] + Nitrate [cytosol]
   Genes: WP_011488372.1

66. O-antigen unit (O5) translocase
   H+ [periplasm] + Undecaprenyl diphosphate galactose-rhamnose-mannose-abequose-acetyl [cytosol] → H+ [cytosol] + Undecaprenyl diphosphate galactose-rhamnose-mannose-abequose-acetyl [periplasm]

67. O-antigen unit (O5) translocase
   Undecaprenyl diphosphate galactose-rhamnose-mannose-abequose-acetyl [periplasm] → Undecaprenyl diphosphate galactose-rhamnose-mannose-abequose-acetyl [extracellular space]

68. Octadecanoate transport via proton symport
   H+ [periplasm] + Octadecanoate (n-C18:0) [periplasm] → H+ [cytosol] + Octadecanoate (n-C18:0) [cytosol]
   Genes: WP_011490002.1

69. Octadecenoate transport via proton symport
   H+ [periplasm] + Octadecenoate (n-C18:1) [periplasm] → H+ [cytosol] + Octadecenoate (n-C18:1) [cytosol]
   Genes: WP_011490002.1

70. L phenylalanine reversible transport via proton symport
   H+ [extracellular space] + L-Phenylalanine [extracellular space] ⇌ H+ [cytosol] + L-Phenylalanine [cytosol]
   Genes: WP_011489598.1

71. Phosphate transport via ABC system, EC 3.6.3.27
   ATP [cytosol] + H2O [cytosol] + Phosphate [extracellular space] → ADP [cytosol] + H+ [cytosol] + 2 Phosphate [cytosol]
   Genes: WP_007181024.1 and WP_007181025.1 and WP_011489244.1 and WP_038457577.1

72. Putrescine transport via ABC system, EC 3.6.3.31
   ATP [cytosol] + H2O [cytosol] + Putrescine [extracellular space] → ADP [cytosol] + H+ [cytosol] + Phosphate [cytosol] + Putrescine [cytosol]
   Genes: (WP_007176835.1 and WP_011486642.1 and WP_011492501.1 and WP_040123942.1) or (WP_011488619.1 and WP_011488621.1 and WP_011492320.1 and WP_085953614.1)

73. QUINtex
   Quinate [extracellular space] ⇌ Quinate [periplasm]
   Genes: WP_040124823.1

74. D-ribose transport via ABC system, EC 3.6.3.17
   ATP [cytosol] + H2O [cytosol] + D-Ribose [extracellular space] → ADP [cytosol] + H+ [cytosol] + Phosphate [cytosol] + D-Ribose [cytosol]
   Genes: (WP_011489710.1 and WP_011493114.1 and WP_011493115.1) or (WP_011494424.1 and WP_011494425.1 and WP_011494426.1)

75. SKMt2
   H+ [extracellular space] + Shikimate [extracellular space] ⇌ H+ [cytosol] + Shikimate [cytosol]
   Genes: WP_011487309.1

76. Sulfate transport in via proton symport
   H+ [extracellular space] + Sulfate [extracellular space] → H+ [cytosol] + Sulfate [cytosol]
   Genes: WP_011491263.1

77. Spermidine transport via ABC system, EC 3.6.3.31
   ATP [cytosol] + H2O [cytosol] + Spermidine [extracellular space] → ADP [cytosol] + H+ [cytosol] + Phosphate [cytosol] + Spermidine [cytosol]
   Genes: WP_007176835.1 and WP_011486642.1 and WP_011492501.1 and WP_040123942.1

78. Sulfur diffusion
   Sulfur [extracellular space] ⇌ Sulfur [cytosol]
   Genes: none (spontaneous)

79. Sulfoacetate transport via ABC system
   ATP [cytosol] + H2O [cytosol] + Sulfoacetate [extracellular space] → ADP [cytosol] + H+ [cytosol] + Phosphate [cytosol] + Sulfoacetate [cytosol]
   Genes: WP_011490724.1 and WP_011493316.1 and WP_011493418.1

80. Sulfate transport via ABC system, EC 3.6.3.25
   ATP [cytosol] + H2O [cytosol] + Sulfate [extracellular space] → ADP [cytosol] + H+ [cytosol] + Phosphate [cytosol] + Sulfate [cytosol]
   Genes: (WP_011488137.1 and WP_011490525.1 and WP_011490526.1 and WP_011490527.1) or (WP_011488137.1 and WP_011490525.1 and WP_011490527.1 and WP_011491811.1) or (WP_011488137.1 and WP_011490526.1 and WP_011490527.1 and WP_040125286.1) or (WP_011488137.1 and WP_011490527.1 and WP_011491811.1 and WP_040125286.1)

81. Tartrate/succinate antiporter
   Succinate [cytosol] + L-tartrate [extracellular space] ⇌ L-tartrate [cytosol] + Succinate [extracellular space]
   Genes: WP_011491034.1 or WP_011493514.1

82. Taurine transport via ABC system, EC 3.6.3.36
   ATP [cytosol] + H2O [cytosol] + Taurine [extracellular space] → ADP [cytosol] + H+ [cytosol] + Phosphate [cytosol] + Taurine [cytosol]
   Genes: WP_011490724.1 and WP_011493316.1 and WP_011493418.1

83. Thymidine transport in via proton symport
   H+ [extracellular space] + Thymidine [extracellular space] → H+ [cytosol] + Thymidine [cytosol]
   Genes: WP_011492509.1

84. Trehalose  transport via ABC system
   ATP [cytosol] + H2O [cytosol] + Trehalose [extracellular space] → ADP [cytosol] + H+ [cytosol] + Phosphate [cytosol] + Trehalose [cytosol]
   Genes: WP_011489710.1 and WP_011493114.1 and WP_011493115.1

85. L tryptophan reversible transport via proton symport
   H+ [extracellular space] + L-Tryptophan [extracellular space] ⇌ H+ [cytosol] + L-Tryptophan [cytosol]
   Genes: WP_011489598.1

86. Thiosulfate transport via ABC system, EC 3.6.3.25
   ATP [cytosol] + H2O [cytosol] + Thiosulfate [extracellular space] → ADP [cytosol] + H+ [cytosol] + Phosphate [cytosol] + Thiosulfate [cytosol]
   Genes: (WP_011488137.1 and WP_011490525.1 and WP_011490526.1 and WP_011490527.1) or (WP_011488137.1 and WP_011490525.1 and WP_011490527.1 and WP_011491811.1) or (WP_011488137.1 and WP_011490526.1 and WP_011490527.1 and WP_040125286.1) or (WP_011488137.1 and WP_011490527.1 and WP_011491811.1 and WP_040125286.1)

87. L tyrosine reversible transport via proton symport
   H+ [extracellular space] + L-Tyrosine [extracellular space] ⇌ H+ [cytosol] + L-Tyrosine [cytosol]
   Genes: WP_011489598.1

88. Uracil transport in via proton symport
   H+ [extracellular space] + Uracil [extracellular space] → H+ [cytosol] + Uracil [cytosol]
   Genes: WP_011486551.1

89. Urate permease
   H+ [extracellular space] + Urate [extracellular space] ⇌ H+ [cytosol] + Urate [cytosol]
   Genes: WP_011489719.1

90. L-valine transport via ABC system
   ATP [cytosol] + H2O [cytosol] + L-Valine [extracellular space] → ADP [cytosol] + H+ [cytosol] + Phosphate [cytosol] + L-Valine [cytosol]
   Genes: (WP_011489615.1 and WP_011489616.1 and WP_011489618.1 and WP_011492587.1 and WP_011493276.1) or (WP_011490300.1 and WP_011490797.1 and WP_011493276.1 and WP_011493404.1 and WP_011493995.1)

91. Xanthine transport in via proton symport
   H+ [extracellular space] + Xanthine [extracellular space] → H+ [cytosol] + Xanthine [cytosol]
   Genes: WP_011489719.1

92. D-xylose transport via ABC system
   ATP [cytosol] + H2O [cytosol] + D-Xylose [extracellular space] → ADP [cytosol] + H+ [cytosol] + Phosphate [cytosol] + D-Xylose [cytosol]
   Genes: (WP_011486506.1 and WP_011492225.1 and WP_011494426.1) or (WP_011489710.1 and WP_011493114.1 and WP_011493115.1) or (WP_011490741.1 and WP_011490742.1 and WP_011490743.1)

93. D-xylose transport in via proton symport
   H+ [extracellular space] + D-Xylose [extracellular space] → H+ [cytosol] + D-Xylose [cytosol]
   Genes: WP_011486739.1 or WP_011488834.1

94. Zinc transport out via antiport
   Zinc [cytosol] + H+ [extracellular space] + Potassium [extracellular space] → H+ [cytosol] + Potassium [cytosol] + Zinc [extracellular space]
   Genes: WP_011489498.1